Folate transport and metabolism - Firmicutes bacterium ASF500
KEGG pathway fbs04981
Organism: Firmicutes bacterium ASF500 (Prokaryotes > Bacteria > other Bacillota > unclassified Bacillota)
The steps and any description are KEGG's general ones. This genome's genes are matched to them by orthology.
Only part of this genome's gene assignments is listed here.
Class: Organismal Systems > Digestive system

## Genes
* dfrA (N510_001513): dihydrofolate reductase [K00287; EC 1.5.1.3]
* metH (N510_001685): 5-methyltetrahydrofolate--homocysteine methyltransferase [K00548; EC 2.1.1.13]
* thyA1 (N510_001511): thymidylate synthase [K00560; EC 2.1.1.45]
* yqgN (N510_001115): 5-formyltetrahydrofolate cyclo-ligase [K01934; EC 6.3.3.2]
